Fatty acid biosynthesis in Mycolicibacterium cosmeticum

Class: Lipid metabolism. Proteins placed by automatic annotation (unreviewed entries).

Other members. Genes: BN977_04196 (W9AU83), acpP (BN977_01335, W9AUG7)
